A KEGG organism pathway
Organism: Gilvimarinus sp. DA14 (Prokaryotes > Bacteria > other Gammaproteobacteria > Gilvimarinus)
The steps and any description are KEGG's general ones. This genome's genes are matched to them by orthology.

Interactions and regulation (reference wiring, genes placed by orthology):
- Key: -> activation, -| inhibition, => induced expression, =| repressed expression, --- binding, -+- dissociation, ..> indirect effect, -/- lost interaction, ... state change.
- crp => NHM04_08465 [zur]/NHM04_11905 [zur]

Genes:
- hfq (NHM04_07465): RNA chaperone Hfq [K03666]
- NHM04_00970: anthranilate synthase component I family protein [K01657; EC 4.1.3.27]
- NHM04_00975: aminodeoxychorismate/anthranilate synthase component II [K01658; EC 4.1.3.27]
- NHM04_02720: 3-deoxy-7-phosphoheptulonate synthase [K01626; EC 2.5.1.54]
- NHM04_08865: ABC transporter substrate-binding protein [K02055]
- NHM04_00940: pectate lyase [K01728; EC 4.2.2.2]
- NHM04_17045: AMP-binding protein [K01897; EC 6.2.1.3]
- crp (NHM04_00260): cAMP-activated global transcriptional regulator CRP [K10914]
- NHM04_08465: transcriptional repressor [K09823]
- NHM04_11905: transcriptional repressor [K09823]
- NHM04_07325: glycoside hydrolase family 5 protein [K01218; EC 3.2.1.78]
- NHM04_09985: glycoside hydrolase family 5 protein [K01218; EC 3.2.1.78]
- ribA (NHM04_14695): GTP cyclohydrolase II [K01497; EC 3.5.4.25]
- ribD (NHM04_14655): bifunctional diaminohydroxyphosphoribosylaminopyrimidine deaminase/5-amino-6-(5-phosphoribosylamino)uracil reductase RibD [K11752; EC 3.5.4.26, 1.1.1.193]
- yidC (NHM04_11300): membrane protein insertase YidC [K03217]
- secE (NHM04_13225): preprotein translocase subunit SecE [K03073]
- secG (NHM04_14765): preprotein translocase subunit SecG [K03075]
- secY (NHM04_13655): preprotein translocase subunit SecY [K03076]
- yajC (NHM04_01700): preprotein translocase subunit YajC [K03210]
- secA (NHM04_14415): preprotein translocase subunit SecA [K03070; EC 7.4.2.8]
- ftsY (NHM04_09080): signal recognition particle-docking protein FtsY [K03110]
- secB (NHM04_09370): protein-export chaperone SecB [K03071]
- ffh (NHM04_01840): signal recognition particle protein [K03106; EC 3.6.5.4]

Compounds on the reference map, across all species:
Oxygen; Orthophosphate; Sulfate; Succinate semialdehyde; 4-Aminobutanoate; L-Noradrenaline; L-Adrenaline; L-Fucose; N-Butyryl-L-homoserine lactone; N-(3-Oxooctanoyl)homoserine lactone; N-Heptanoylhomoserine lactone; N-(3-Hydroxy-7-cis-tetradecenoyl)homoserine lactone; 2-Heptyl-3-hydroxy-quinolone; AI-2; 3',5'-Cyclic diGMP; CAI-1; N-Acyl-L-homoserine lactone; cis-11-Methyl-2-dodecenoic acid; 2-Heptyl-4(1H)-quinolone; N-(4-Coumaroyl)-L-homoserine lactone; (4S)-4-Hydroxy-5-phosphooxypentane-2,3-dione; N-(3-Hydroxybutanoyl)-L-homoserine lactone; N-Hexanoyl-L-homoserine lactone; N-(3-Oxohexanoyl)-L-homoserine lactone; N-Octanoyl-L-homoserine lactone; N-3-Hydroxyoctanoyl-L-homoserine lactone; N-3-Oxo-dodecanoyl-L-homoserine lactone; cis-2-Dodecenoic acid; AIP-1; CSP; CSP; Blp; SHP2; SHP3; cCF10; iCF10; cAD1; iAD1; ComX pheromone; PhrA pentapeptide; PhrC pentapeptide; PhrE pentapeptide; PhrF pentapeptide; PhrG pentapeptide; PhrH pentapeptide; PhrK pentapeptide; NprX peptide; PapR peptide; AIP-2; AIP-3; AIP-4; AgrD peptide; AgrD1 peptide; GBAP; R-THMF

Name of this pathway: Quorum sensing - Gilvimarinus sp. DA14
KEGG pathway gil02024
Class: Cellular Processes > Cellular community - prokaryotes

Quorum sensing (QS) is a regulatory system that allows bacteria to share information about cell density and adjust gene expression accordingly. All QS bacteria produce and release chemical signal molecules called autoinducers (AIs) that increase in concentration as a function of cell density. The most commonly studied AIs belong to one of the following three categories: acylated homoserine lactones, also referred to as AI-1, used by Gram-negative bacteria; peptide signals, used by Gram-positive bacteria; and AI-2, used by both Gram-negative and Gram-positive bacteria. QS can be divided into at least 4 steps: production of AIs by the bacterial cell; release of AIs, either actively or passively, into the surrounding environment; recognition of AIs by specific receptors; and leading to changes in gene regulation once they exceed a threshold concentration. The processes controlled by QS include virulence, competence, conjugation, antibiotic production, motility, sporulation, and biofilm formation.

Related pathways:
- Flagellar assembly
